KEGG_CHARGED_MULTIVESICULAR_BODY_PROTEIN_5
Populus trichocarpa, PlantGSEA

charged multivesicular body protein 5

Genes (2):
- Potri.008G018300
- Potri.010G242700
